# Valine, leucine and isoleucine biosynthesis - Methanomethylophilus alvi
KEGG pathway max00290
Organism: Methanomethylophilus alvi (Prokaryotes > Archaea > Thermoplasmatota > Methanomethylophilus)
Derived from the reference map by orthology, which does not show that the pathway is active here.
Class: Metabolism > Amino acid metabolism

[Valine/isoleucine biosynthesis, pyruvate => valine / 2-oxobutanoate => isoleucine (module M00019, complete in this genome)]
1) Pyruvate => (S)-2-Acetolactate. (S)-2-Acetolactate + CO2 <=> 2 Pyruvate (R00226, EC 2.2.1.6). Catalysed by acetolactate synthase I/II/III large subunit: MMALV_15130, MMALV_15170; acetolactate synthase I/III small subunit: MMALV_00740.
2) (S)-2-Acetolactate <=> 3-Hydroxy-3-methyl-2-oxobutanoic acid (R05071, EC 1.1.1.86). Catalysed by ketol-acid reductoisomerase: MMALV_15180.
3) 3-Hydroxy-3-methyl-2-oxobutanoic acid <=> (R)-2,3-Dihydroxy-3-methylbutanoate. (R)-2,3-Dihydroxy-3-methylbutanoate + NADP+ <=> 3-Hydroxy-3-methyl-2-oxobutanoic acid + NADPH + H+ (R04440, EC 1.1.1.86). Catalysed by ketol-acid reductoisomerase: MMALV_15180.
* Alternative to steps 2-3: (S)-2-Acetolactate => (R)-2,3-Dihydroxy-3-methylbutanoate. (R)-2,3-Dihydroxy-3-methylbutanoate + NADP+ <=> (S)-2-Acetolactate + NADPH + H+ (R04439, EC 1.1.1.86). Catalysed by ketol-acid reductoisomerase: MMALV_15180.
4) (R)-2,3-Dihydroxy-3-methylbutanoate => 3-Methyl-2-oxobutanoic acid. (R)-2,3-Dihydroxy-3-methylbutanoate <=> 3-Methyl-2-oxobutanoic acid + H2O (R04441, EC 4.2.1.9). Catalysed by dihydroxy-acid dehydratase: MMALV_03290.
5) 3-Methyl-2-oxobutanoic acid => L-Valine. L-Valine + 2-Oxoglutarate <=> 3-Methyl-2-oxobutanoic acid + L-Glutamate (R01214, EC 2.6.1.42). Catalysed by branched-chain amino acid aminotransferase: MMALV_00750.
6) New starting compound: 2-Oxobutanoate => (S)-2-Aceto-2-hydroxybutanoate. Pyruvate + 2-Oxobutanoate <=> (S)-2-Aceto-2-hydroxybutanoate + CO2 (R08648, EC 2.2.1.6). Catalysed by acetolactate synthase I/II/III large subunit: MMALV_15130, MMALV_15170; acetolactate synthase I/III small subunit: MMALV_00740.
7) (S)-2-Aceto-2-hydroxybutanoate <=> (R)-3-Hydroxy-3-methyl-2-oxopentanoate (R05069, EC 1.1.1.86). Catalysed by ketol-acid reductoisomerase: MMALV_15180.
8) (R)-3-Hydroxy-3-methyl-2-oxopentanoate <=> (R)-2,3-Dihydroxy-3-methylpentanoate. (R)-2,3-Dihydroxy-3-methylpentanoate + NADP+ <=> (R)-3-Hydroxy-3-methyl-2-oxopentanoate + NADPH + H+ (R05068, EC 1.1.1.86). Catalysed by ketol-acid reductoisomerase: MMALV_15180.
9) (R)-2,3-Dihydroxy-3-methylpentanoate => (S)-3-Methyl-2-oxopentanoic acid. (R)-2,3-Dihydroxy-3-methylpentanoate <=> (S)-3-Methyl-2-oxopentanoic acid + H2O (R05070, EC 4.2.1.9). Catalysed by dihydroxy-acid dehydratase: MMALV_03290.
10) (S)-3-Methyl-2-oxopentanoic acid => L-Isoleucine. L-Isoleucine + 2-Oxoglutarate <=> (S)-3-Methyl-2-oxopentanoic acid + L-Glutamate (R02199, EC 2.6.1.42). Catalysed by branched-chain amino acid aminotransferase: MMALV_00750.

[Leucine biosynthesis, 2-oxoisovalerate => 2-oxoisocaproate (module M00432, complete in this genome)]
1) 3-Methyl-2-oxobutanoic acid + Acetyl-CoA => alpha-Isopropylmalate. alpha-Isopropylmalate + CoA <=> Acetyl-CoA + 3-Methyl-2-oxobutanoic acid + H2O (R01213, EC 2.3.3.13). Catalysed by 2-isopropylmalate synthase: MMALV_05860, MMALV_13310.
2) alpha-Isopropylmalate <=> (2R,3S)-3-Isopropylmalate. alpha-Isopropylmalate <=> 2-Isopropylmaleate + H2O (R03968, EC 4.2.1.33). Catalysed by 3-isopropylmalate/(R)-2-methylmalate dehydratase large subunit: MMALV_05870; 3-isopropylmalate/(R)-2-methylmalate dehydratase small subunit: MMALV_05880. Then: (2R,3S)-3-Isopropylmalate <=> 2-Isopropylmaleate + H2O (R04001, EC 4.2.1.33). Catalysed by 3-isopropylmalate/(R)-2-methylmalate dehydratase large subunit: MMALV_05870; 3-isopropylmalate/(R)-2-methylmalate dehydratase small subunit: MMALV_05880.
3) (2R,3S)-3-Isopropylmalate => 4-Methyl-2-oxopentanoate. (2R,3S)-3-Isopropylmalate + NAD+ <=> (2S)-2-Isopropyl-3-oxosuccinate + NADH + H+ (R04426, EC 1.1.1.85). Catalysed by 3-isopropylmalate dehydrogenase: MMALV_05890. Then: 4-Methyl-2-oxopentanoate + CO2 <=> (2S)-2-Isopropyl-3-oxosuccinate (R01652). Non-enzymatic.

[Isoleucine biosynthesis, pyruvate => 2-oxobutanoate (module M00535, partly present)]
1) Pyruvate => (R)-2-Methylmalate. Reaction R07399. No gene is listed for this step.
2) (R)-2-Methylmalate => 2-Methylmaleate. (R)-2-Methylmalate <=> 2-Methylmaleate + H2O (R03896, EC 4.2.1.35). Catalysed by 3-isopropylmalate/(R)-2-methylmalate dehydratase large subunit: MMALV_05870; 3-isopropylmalate/(R)-2-methylmalate dehydratase small subunit: MMALV_05880.
3) 2-Methylmaleate => D-erythro-3-Methylmalate. 2-Methylmaleate + H2O <=> D-erythro-3-Methylmalate (R03898, EC 4.2.1.35). Catalysed by 3-isopropylmalate/(R)-2-methylmalate dehydratase large subunit: MMALV_05870; 3-isopropylmalate/(R)-2-methylmalate dehydratase small subunit: MMALV_05880.
4) D-erythro-3-Methylmalate => 2-Oxobutanoate. 2-Oxobutanoate + CO2 + NADH + H+ <=> D-erythro-3-Methylmalate + NAD+ (R00994, EC 1.1.1.85). Catalysed by 3-isopropylmalate dehydrogenase: MMALV_05890.

[Further reactions]
* 3-Methyl-2-oxobutanoic acid <=> L-Valine. L-Valine + Pyruvate <=> 3-Methyl-2-oxobutanoic acid + L-Alanine (R01215, EC 2.6.1.66). Catalysed by alanine-synthesizing transaminase: MMALV_10320.
* L-Leucine <=> 4-Methyl-2-oxopentanoate. L-Leucine + 2-Oxoglutarate <=> 4-Methyl-2-oxopentanoate + L-Glutamate (R01090, EC 2.6.1.42). Catalysed by branched-chain amino acid aminotransferase: MMALV_00750.

[Compounds on the reference map, across all species]
Pyruvate; Acetyl-CoA; 2-Oxobutanoate; L-Leucine; 3-Methyl-2-oxobutanoic acid; L-Valine; L-Threonine; 4-Methyl-2-oxopentanoate; L-Isoleucine; (S)-3-Methyl-2-oxopentanoic acid; 2-Methylmaleate; alpha-Isopropylmalate; (R)-2-Methylmalate; 2-Isopropylmaleate; 3-Hydroxy-3-methyl-2-oxobutanoic acid; (2S)-2-Isopropyl-3-oxosuccinate; (R)-2,3-Dihydroxy-3-methylbutanoate; (2R,3S)-3-Isopropylmalate; (S)-2-Aceto-2-hydroxybutanoate; (R)-2,3-Dihydroxy-3-methylpentanoate; (S)-2-Acetolactate; D-erythro-3-Methylmalate; (R)-3-Hydroxy-3-methyl-2-oxopentanoate

[Modules complete in this genome]
* Valine/isoleucine biosynthesis, pyruvate => valine / 2-oxobutanoate => isoleucine (M00019)
* Leucine biosynthesis, 2-oxoisovalerate => 2-oxoisocaproate (M00432)

[Related pathways]
* Glycine, serine and threonine metabolism; Valine, leucine and isoleucine degradation; Pyruvate metabolism
